L-cysteine biosynthesis in Pseudomonas linyingensis

Class: Amino-acid biosynthesis. Proteins placed by automatic annotation (unreviewed entries).

Sub-pathway: L-cysteine from L-serine
Step 2 of 2: cysteine synthase (EC 2.5.1.47). Genes: SAMN05216201_10373 (A0A1H6US99), SAMN05216201_1159 (A0A1H7B426)
  O-acetyl-L-serine + hydrogen sulfide = L-cysteine + acetate [RHEA:14829]
